Heme biosynthesis in Salinarchaeum Harcht-Bsk1

Genome GCF_000403645.1 (Euryarchaeota); 7 of 14 orthologous groups present.

- GlnS, Glutamyl-tRNA synthetase (COG0008; EC 6.1.1.17): L593_RS01115 (WP_020445071.1, 571 aa)
  tRNA(Glu) + L-glutamate + ATP = L-glutamyl-tRNA(Glu) + AMP + diphosphate
- HemA, Glutamyl-tRNA reductase (COG0373; EC 1.2.1.70): L593_RS09680 (WP_020446783.1, 452 aa)
  (S)-4-amino-5-oxopentanoate + tRNA(Glu) + NADP(+) = L-glutamyl-tRNA(Glu) + NADPH + H(+)
- HemL, Glutamate-1-semialdehyde aminotransferase (COG0001; EC 5.4.3.8): L593_RS12800 (WP_020447392.1, 425 aa)
  (S)-4-amino-5-oxopentanoate = 5-aminolevulinate
- HemB, Delta-aminolevulinic acid dehydratase (porphobilinogen synthase) (COG0113; EC 4.2.1.24): L593_RS09895 (WP_020446825.1, 329 aa)
  2 5-aminolevulinate = porphobilinogen + 2 H2O + H(+)
- HemC, Porphobilinogen deaminase (COG0181; EC 2.5.1.61): L593_RS03650 (WP_020445577.1, 374 aa)
  4 porphobilinogen + H2O = hydroxymethylbilane + 4 NH4(+)
- HemD, Uroporphyrinogen-III synthase (COG1587; EC 4.2.1.75): L593_RS03640 (WP_020445575.1, 252 aa)
  hydroxymethylbilane = uroporphyrinogen III + H2O
- CysG2, Siroheme synthase (precorrin-2 oxidase/ferrochelatase domain) (COG1648; EC 1.3.1.76): L593_RS09675 (WP_020446782.1, 247 aa)
  precorrin-2 + NAD(+) = sirohydrochlorin + NADH + 2 H(+)
Not found in this genome: HemE (COG0407), HemF (COG0408), HemN (COG0635), FldA (COG0716), HemY (COG1232), HemJ (COG1981), HemH (COG0276)
